Organism: Homo sapiens

Components:
ITGA1 (Integrin alpha-1, UniProt P56199)
NECTIN1 (Nectin-1, UniProt Q15223)

hu.MAP: huMAP3_03194.1
Evidence: machine learning method evidence used in automatic assertion (ECO:0008004)

Complex: Predicted complex ITGA1-NECTIN1
Complex Portal accession: CPX-25197